Organism: Bifidobacterium breve 689b
Source: Bifidobacterium_breve_689b_PGDB PathoLogic 1.0 (computationally predicted pathway/genome database)

Steps:
1. L-aspartate + ATP => L-aspartyl-4-phosphate + ADP (EC 2.7.2.4)
   enzyme: Aspartokinase, encoded by ask (KFKCNJGC_00137), lysC (KFKCNJGC_00138)
2. L-aspartyl-4-phosphate + NADPH + H+ <=> L-aspartate 4-semialdehyde + phosphate + NADP+ (EC 1.2.1.11)
   enzyme: Aspartate-semialdehyde dehydrogenase, encoded by asd (KFKCNJGC_00139)
3. L-aspartate 4-semialdehyde + NAD(P)H + H+ => L-homoserine + NAD(P)+ (EC 1.1.1.3)
   enzyme: Homoserine dehydrogenase, encoded by hom (KFKCNJGC_01819)
4. L-homoserine + succinyl-CoA => O-succinyl-L-homoserine + coenzyme A (EC 2.3.1.46)
   enzyme: Homoserine O-succinyltransferase, encoded by metA (KFKCNJGC_00319)
5. O-succinyl-L-homoserine + L-cysteine <=> L-cystathionine + succinate + H+ (EC 2.5.1.48)
   enzyme: Cystathionine gamma-synthase, encoded by metB (KFKCNJGC_00525)
6. L-cystathionine + H2O => L-homocysteine + pyruvate + ammonium (EC 4.4.1.13)
   enzyme: Cystathionine beta-lyase PatB, encoded by patB (KFKCNJGC_00847)
   enzyme: Cystathionine beta-lyase, encoded by metC (KFKCNJGC_00659)
7. L-homocysteine + a 5-methyltetrahydrofolate => L-methionine + a tetrahydrofolate (EC 2.1.1.13)
   no enzyme is linked to this step in the database
8. 5-methyltetrahydropteroyl tri-L-glutamate + L-homocysteine => tetrahydropteroyl tri-L-glutamate + L-methionine (EC 2.1.1.14)
   enzyme: 5-methyltetrahydropteroyltriglutamate-- homocysteine methyltransferase, encoded by metE (KFKCNJGC_00999)
   follows step 6

Genes (9): ask, lysC, asd, hom, metA, metB, patB, metC, metE

The pathway described above is: superpathway of L-homoserine and L-methionine biosynthesis

Identifier: METSYN-PWY
Pathway class: L-methionine De Novo Biosynthesis
Sub-pathways: L-homoserine biosynthesis; L-methionine biosynthesis I
Evidence: computational
